Organism: Physcomitrium patens
Source: MapMan bin assignment (PLAZA 5.0)

Genes assigned to this bin (1):
- LOC112285646 (isoamylase 2, chloroplastic)

MapMan bin: Carbohydrate metabolism > starch metabolism > biosynthesis > ISA1-ISA2 isoamylase-type starch debranching complex > component ISA2
Identifier: 3.2.2.6.2
Parent bin: Carbohydrate metabolism > starch metabolism > biosynthesis > ISA1-ISA2 isoamylase-type starch debranching complex
